EMBL GEMs Fictibacillus phosphorivorans G25 29: Glyoxylate Metabolism
Organism: Fictibacillus phosphorivorans G25 29
3 reactions and 2 genes.
The model file names no subsystems; reactions are grouped by the subsystem or pathway that their identifiers have in BiGG, VMH, KEGG or MetaCyc, so a group may be only a fragment of its pathway.

- ATP + (R)-Glycerate -> 3-Phospho-D-glycerate + ADP + H+ in the cytosol. Glycerate kinase (EC 2.7.1.31), encoded by WP_066398325.1.
- Glyoxylate + H+ + NADH -> Glycolate + NAD+ in the cytosol. Glycolate dehydrogenase (NAD) (EC 1.1.1.79), encoded by WP_066397282.1.
- Glyoxylate + H+ + NADPH -> Glycolate + NADP+ in the cytosol. Glycolate dehydrogenase (NADP) (EC 1.1.1.79), encoded by WP_066397282.1.